Organism: Leucobacter viscericola. Proteins placed by automatic annotation (unreviewed entries).

Sub-pathway: L-leucine from 3-methyl-2-oxobutanoate
Step 1 of 4: 2-isopropylmalate synthase (EC 2.3.3.13). Genes: leuA (G7068_01880, A0A6G7XCJ2)
  3-methyl-2-oxobutanoate + acetyl-CoA + H2O = (2S)-2-isopropylmalate + CoA + H(+) [RHEA:21524]
Step 2 of 4: 3-isopropylmalate dehydratase (EC 4.2.1.33). Genes: leuD (G7068_02380, A0A6G7XC53), leuC (G7068_02385, A0A6G7XC89)
  (2R,3S)-3-isopropylmalate = (2S)-2-isopropylmalate [RHEA:32287]
Step 3 of 4: 3-isopropylmalate dehydrogenase (EC 1.1.1.85). Genes: leuB (G7068_15120, A0A6G7XIX9)
  (2R,3S)-3-isopropylmalate + NAD(+) = 4-methyl-2-oxopentanoate + CO2 + NADH [RHEA:32271]
Step 4 of 4: branched-chain-amino-acid transaminase (EC 2.6.1.42). Genes: G7068_15125 (A0A6G7XIF7)
  L-isoleucine + 2-oxoglutarate = (S)-3-methyl-2-oxopentanoate + L-glutamate [RHEA:24801]
  L-valine + 2-oxoglutarate = 3-methyl-2-oxobutanoate + L-glutamate [RHEA:24813]
  L-leucine + 2-oxoglutarate = 4-methyl-2-oxopentanoate + L-glutamate [RHEA:18321]

Pathway: L-leucine biosynthesis (amino-acid biosynthesis) in Leucobacter viscericola.
